A KEGG organism pathway
Organism: Priestia aryabhattai (Prokaryotes > Bacteria > Bacilli > Priestia)
Genes are placed on KEGG's reference pathway by orthology. The organism may not use every step.

## Interactions and regulation (reference wiring, genes placed by orthology)
  Key: -> activation, -| inhibition, => induced expression, =| repressed expression, --- binding, -+- dissociation, ..> indirect effect, -/- lost interaction, ... state change.
  I5S86_24390 [iscS]/I5S86_16955 [iscS] -> I5S86_26200 [TST]/I5S86_02625 [TST]
  I5S86_24390 [iscS]/I5S86_16955 [iscS] -> tusA/I5S86_22395 [tusA]
  tusA/I5S86_22395 [tusA] -> tusD
  tusD -> tusC; I5S86_19800 [tusE]
  I5S86_19800 [tusE] -> mnmA (binding/association)
  moaD --- I5S86_24935 [moeB]
  moaD -> moaE
  I5S86_24390 [iscS]/I5S86_16955 [iscS] -> I5S86_24935 [moeB]
  dsrH -> tusC
  I5S86_24390 [iscS]/I5S86_16955 [iscS] -> thiI

## Genes
  I5S86_24390: IscS subfamily cysteine desulfurase [K04487; EC 2.8.1.7]
  I5S86_16955: aminotransferase class V-fold PLP-dependent enzyme [K04487; EC 2.8.1.7]
  I5S86_26200: sulfurtransferase [K01011; EC 2.8.1.1, 2.8.1.2]
  I5S86_02625: sulfurtransferase [K01011; EC 2.8.1.1, 2.8.1.2]
  I5S86_22395: sulfurtransferase TusA family protein [K04085; EC 2.8.1.-]
  tusA (I5S86_09075): sulfurtransferase TusA [K04085; EC 2.8.1.-]
  dsrH (I5S86_19795): sulfurtransferase complex subunit TusB [K07237]
  tusC (I5S86_19790): sulfurtransferase complex subunit TusC [K07236]
  tusD (I5S86_19785): sulfurtransferase complex subunit TusD [K07235; EC 2.8.1.-]
  I5S86_19800: TusE/DsrC/DsvC family sulfur relay protein [K11179; EC 2.8.1.-]
  mnmA (I5S86_19890): tRNA 2-thiouridine(34) synthase MnmA [K00566; EC 2.8.1.13]
  moaE (I5S86_05545): molybdopterin synthase catalytic subunit MoaE [K03635; EC 2.8.1.12]
  moaA (I5S86_22245): GTP 3',8-cyclase MoaA [K03639; EC 4.1.99.22]
  I5S86_08525: radical SAM protein [K03639; EC 4.1.99.22]
  moaD (I5S86_05540): molybdopterin converting factor subunit 1 [K03636]
  I5S86_24935: molybdopterin-synthase adenylyltransferase MoeB [K21029; EC 2.7.7.80]
  moaC (I5S86_05535): cyclic pyranopterin monophosphate synthase MoaC [K03637; EC 4.6.1.17]
  moaB (I5S86_22255): molybdenum cofactor biosynthesis protein B [K03638; EC 2.7.7.75]
  moaB (I5S86_09110): molybdenum cofactor biosynthesis protein B [K03638; EC 2.7.7.75]
  thiI (I5S86_02985): tRNA 4-thiouridine(8) synthase ThiI [K03151; EC 2.8.1.4]
  thiS (I5S86_02690): sulfur carrier protein ThiS [K03154]

## Compounds on the reference map, across all species
S-Adenosyl-L-methionine; L-Alanine; GTP; L-Cysteine; Thiamine; tRNA uridine; O-Acetyl-L-serine; Molybdopterin; tRNA containing 2-thiouridine; Molybdoenzyme molybdenum cofactor; Precursor Z

The pathway described above: Sulfur relay system - Priestia aryabhattai
KEGG pathway parh04122
Class: Genetic Information Processing > Folding, sorting and degradation

Ubiquitin and ubiquitin-like proteins (Ubls) are signalling messengers that control many cellular functions, such as cell proliferation, apoptosis, and DNA repair. It is suggested that Ub-protein modification evolved from prokaryotic sulfurtransfer systems. Molybdenum cofactor (Moco) and thiamin are sulfur-containing cofactors whose biosynthesis includes a key sulfur transfer step that uses unique sulfur carrier proteins, MoaD and ThiS. Ubiquitin, MoaD, and ThiS are all structurally related proteins whose C-termini are activated through adenylation by homologous E1-like enzymes. s2T biosynthesis may share similar chemistry with Moco and thiamin synthesis. In Saccharomyces cerevisiae, Urm1 and Uba4 function as part of a ubl protein conjugation system, though they have sequence homology to bacterial sulfur-transfer enzymes and the ability to function in sulfur transfer.

## Related pathways
  Cysteine and methionine metabolism; Thiamine metabolism; Folate biosynthesis
